A KEGG organism pathway
Organism: Promicromonospora sp. Populi (Prokaryotes > Bacteria > Actinomycetota > Promicromonospora)
Projected from a reference pathway through KEGG orthologs, so not all of it need apply to this organism.
Only part of this genome's gene assignments is listed here.

Reactions
- L-Tyrosine => L-Tyrosyl-tRNA(Tyr). ATP + L-Tyrosine + tRNA(Tyr) <=> AMP + Diphosphate + L-Tyrosyl-tRNA(Tyr) (R02918, EC 6.1.1.1). Catalysed by tyrosyl-tRNA synthetase: tyrS (AB1046_02010).
- L-Alanine => L-Alanyl-tRNA. ATP + L-Alanine + tRNA(Ala) <=> AMP + Diphosphate + L-Alanyl-tRNA (R03038, EC 6.1.1.7). Catalysed by alanyl-tRNA synthetase: alaS (AB1046_03915).
- L-Arginine => L-Arginyl-tRNA(Arg). ATP + L-Arginine + tRNA(Arg) <=> AMP + Diphosphate + L-Arginyl-tRNA(Arg) (R03646, EC 6.1.1.19). Catalysed by arginyl-tRNA synthetase: argS (AB1046_05460), argS (AB1046_21840).
- L-Aspartate => L-Aspartyl-tRNA(Asn). ATP + L-Aspartate + tRNA(Asn) <=> AMP + Diphosphate + L-Aspartyl-tRNA(Asn) (R03647, EC 6.1.1.23). Catalysed by nondiscriminating aspartyl-tRNA synthetase: aspS (AB1046_09135).
- L-Asparaginyl-tRNA(Asn) => L-Aspartyl-tRNA(Asn). L-Asparaginyl-tRNA(Asn) + L-Glutamate + Orthophosphate + ADP <=> L-Aspartyl-tRNA(Asn) + L-Glutamine + ATP + H2O (R04212, EC 6.3.5.6). Catalysed by aspartyl-tRNA(Asn)/glutamyl-tRNA(Gln) amidotransferase subunit B: gatB (AB1046_11695); aspartyl-tRNA(Asn)/glutamyl-tRNA(Gln) amidotransferase subunit C: gatC (AB1046_11705).
- L-Cysteine => L-Cysteinyl-tRNA(Cys). ATP + L-Cysteine + tRNA(Cys) <=> AMP + Diphosphate + L-Cysteinyl-tRNA(Cys) (R03650, EC 6.1.1.16). Catalysed by cysteinyl-tRNA synthetase: cysS (AB1046_06715), cysS (AB1046_14155).
- Glutaminyl-tRNA => L-Glutamyl-tRNA(Gln). Glutaminyl-tRNA + L-Glutamate + Orthophosphate + ADP <=> L-Glutamyl-tRNA(Gln) + L-Glutamine + ATP + H2O (R03905, EC 6.3.5.7). Catalysed by aspartyl-tRNA(Asn)/glutamyl-tRNA(Gln) amidotransferase subunit B: gatB; aspartyl-tRNA(Asn)/glutamyl-tRNA(Gln) amidotransferase subunit C: gatC.
- L-Histidine => L-Histidyl-tRNA(His). ATP + L-Histidine + tRNA(His) <=> AMP + Diphosphate + L-Histidyl-tRNA(His) (R03655, EC 6.1.1.21). Catalysed by histidyl-tRNA synthetase: hisS (AB1046_06440).
- L-Isoleucine => L-Isoleucyl-tRNA(Ile). ATP + L-Isoleucine + tRNA(Ile) <=> AMP + Diphosphate + L-Isoleucyl-tRNA(Ile) (R03656, EC 6.1.1.5). Catalysed by isoleucyl-tRNA synthetase: ileS (AB1046_00690).
- L-Lysine => L-Lysyl-tRNA. ATP + L-Lysine + tRNA(Lys) <=> AMP + Diphosphate + L-Lysyl-tRNA (R03658, EC 6.1.1.6). Catalysed by lysyl-tRNA synthetase, class II: lysS (AB1046_14270).
- L-Methionine => L-Methionyl-tRNA. ATP + L-Methionine + tRNA(Met) <=> AMP + Diphosphate + L-Methionyl-tRNA (R03659, EC 6.1.1.10). Catalysed by methionyl-tRNA synthetase: metG (AB1046_13225), metG (AB1046_21615).
- L-Methionyl-tRNA + 10-Formyltetrahydrofolate <=> Tetrahydrofolate + N-Formylmethionyl-tRNA (R03940, EC 2.1.2.9). Catalysed by methionyl-tRNA formyltransferase: fmt (AB1046_04145).
- L-Phenylalanine => L-Phenylalanyl-tRNA(Phe). ATP + L-Phenylalanine + tRNA(Phe) <=> AMP + Diphosphate + L-Phenylalanyl-tRNA(Phe) (R03660, EC 6.1.1.20). Catalysed by phenylalanyl-tRNA synthetase alpha chain: pheS (AB1046_01895); phenylalanyl-tRNA synthetase beta chain: pheT (AB1046_01900).
- L-Proline => L-Prolyl-tRNA(Pro). ATP + L-Proline + tRNA(Pro) <=> AMP + Diphosphate + L-Prolyl-tRNA(Pro) (R03661, EC 6.1.1.15). Catalysed by prolyl-tRNA synthetase: AB1046_01035.
- L-Serine => L-Seryl-tRNA(Ser). ATP + L-Serine + tRNA(Ser) <=> AMP + Diphosphate + L-Seryl-tRNA(Ser) (R03662, EC 6.1.1.11). Catalysed by seryl-tRNA synthetase: serS (AB1046_17470).
- L-Threonine => L-Threonyl-tRNA(Thr). ATP + L-Threonine + tRNA(Thr) <=> AMP + Diphosphate + L-Threonyl-tRNA(Thr) (R03663, EC 6.1.1.3). Catalysed by threonyl-tRNA synthetase: thrS (AB1046_06640).
- L-Tryptophan => L-Tryptophanyl-tRNA(Trp). ATP + L-Tryptophan + tRNA(Trp) <=> AMP + Diphosphate + L-Tryptophanyl-tRNA(Trp) (R03664, EC 6.1.1.2). Catalysed by tryptophanyl-tRNA synthetase: trpS (AB1046_19020), trpS (AB1046_22155).
- L-Valine => L-Valyl-tRNA(Val). ATP + L-Valine + tRNA(Val) <=> AMP + Diphosphate + L-Valyl-tRNA(Val) (R03665, EC 6.1.1.9). Catalysed by valyl-tRNA synthetase: valS (AB1046_00310).
- L-Aspartate => L-Aspartyl-tRNA(Asp). tRNA(Asp) + L-Aspartate + ATP <=> L-Aspartyl-tRNA(Asp) + Diphosphate + AMP (R05577, EC 6.1.1.12, 6.1.1.23). Catalysed by aspartyl-tRNA synthetase: aspS (AB1046_06395); nondiscriminating aspartyl-tRNA synthetase: aspS.
- L-Glutamate => L-Glutamyl-tRNA(Glu). tRNA(Glu) + L-Glutamate + ATP <=> L-Glutamyl-tRNA(Glu) + Diphosphate + AMP (R05578, EC 6.1.1.17). Catalysed by glutamyl-tRNA synthetase: gltX (AB1046_11305).
- L-Serine => L-Seryl-tRNA(Sec). ATP + L-Serine + tRNA(Sec) <=> AMP + Diphosphate + L-Seryl-tRNA(Sec) (R08218, EC 6.1.1.11). Catalysed by seryl-tRNA synthetase: serS.

Other genes on the map
- AB1046_19715: tRNA-Trp [K14235]
- AB1046_19615: tRNA-Tyr [K14236]

This pathway is Aminoacyl-tRNA biosynthesis - Promicromonospora sp. Populi.
KEGG pathway prou00970
Class: Genetic Information Processing > Translation
